Pectin degradation in Parahaliea aestuarii

Class: Glycan metabolism. Proteins placed by automatic annotation (unreviewed entries).

Sub-pathway: 2-dehydro-3-deoxy-D-gluconate from pectin
Step 4 of 5: 5-dehydro-4-deoxy-D-glucuronate isomerase (EC 5.3.1.17). Genes: kduI (FVW59_11275, A0A5C8ZT95)
  5-dehydro-4-deoxy-D-glucuronate = 3-deoxy-D-glycero-2,5-hexodiulosonate [RHEA:23896]
